Pathway: Histidine metabolism - Paraburkholderia bryophila
KEGG pathway pbry00340
Organism: Paraburkholderia bryophila (Prokaryotes > Bacteria > Betaproteobacteria > Paraburkholderia)
The steps and any description are KEGG's general ones. This genome's genes are matched to them by orthology.
Class: Metabolism > Amino acid metabolism

[Histidine biosynthesis, PRPP => histidine (module M00026, complete in this genome)]
1. 5-Phospho-alpha-D-ribose 1-diphosphate <=> 1-(5-Phospho-D-ribosyl)-ATP. 1-(5-Phospho-D-ribosyl)-ATP + Diphosphate <=> ATP + 5-Phospho-alpha-D-ribose 1-diphosphate (R01071, EC 2.4.2.17). Catalysed by ATP phosphoribosyltransferase: hisG (NDK50_19050); ATP phosphoribosyltransferase regulatory subunit: NDK50_13085.
2. 1-(5-Phospho-D-ribosyl)-ATP => Phosphoribosyl-AMP. 1-(5-Phospho-D-ribosyl)-ATP + H2O <=> Phosphoribosyl-AMP + Diphosphate (R04035, EC 3.6.1.31). Catalysed by phosphoribosyl-ATP pyrophosphohydrolase: NDK50_19005.
3. Phosphoribosyl-AMP => 5-(5-Phospho-D-ribosylaminoformimino)-1-(5-phosphoribosyl)-imidazole-4-carboxamide. Phosphoribosyl-AMP + H2O <=> 5-(5-Phospho-D-ribosylaminoformimino)-1-(5-phosphoribosyl)-imidazole-4-carboxamide (R04037, EC 3.5.4.19). Catalysed by phosphoribosyl-AMP cyclohydrolase: hisI (NDK50_19010).
4. 5-(5-Phospho-D-ribosylaminoformimino)-1-(5-phosphoribosyl)-imidazole-4-carboxamide <=> N-(5'-Phospho-D-1'-ribulosylformimino)-5-amino-1-(5''-phospho-D-ribosyl)-4-imidazolecarboxamide (R04640, EC 5.3.1.16). Catalysed by phosphoribosylformimino-5-aminoimidazole carboxamide ribotide isomerase: hisA (NDK50_19020).
5. N-(5'-Phospho-D-1'-ribulosylformimino)-5-amino-1-(5''-phospho-D-ribosyl)-4-imidazolecarboxamide => D-erythro-1-(Imidazol-4-yl)glycerol 3-phosphate. N-(5'-Phospho-D-1'-ribulosylformimino)-5-amino-1-(5''-phospho-D-ribosyl)-4-imidazolecarboxamide + L-Glutamine <=> D-erythro-1-(Imidazol-4-yl)glycerol 3-phosphate + 1-(5'-Phosphoribosyl)-5-amino-4-imidazolecarboxamide + L-Glutamate (R04558, EC 4.3.2.10). Catalysed by imidazole glycerol-phosphate synthase subunit HisF: hisF (NDK50_19015); imidazole glycerol-phosphate synthase subunit HisH: hisH (NDK50_19025).
6. D-erythro-1-(Imidazol-4-yl)glycerol 3-phosphate => 3-(Imidazol-4-yl)-2-oxopropyl phosphate. D-erythro-1-(Imidazol-4-yl)glycerol 3-phosphate <=> 3-(Imidazol-4-yl)-2-oxopropyl phosphate + H2O (R03457, EC 4.2.1.19). Catalysed by imidazoleglycerol-phosphate dehydratase: hisB (NDK50_19035).
7. 3-(Imidazol-4-yl)-2-oxopropyl phosphate <=> L-Histidinol phosphate. L-Histidinol phosphate + 2-Oxoglutarate <=> 3-(Imidazol-4-yl)-2-oxopropyl phosphate + L-Glutamate (R03243, EC 2.6.1.9). Catalysed by histidinol-phosphate aminotransferase: hisC (NDK50_01865), hisC (NDK50_16090), hisC (NDK50_19040).
8. L-Histidinol phosphate => L-Histidinol. L-Histidinol phosphate + H2O <=> L-Histidinol + Orthophosphate (R03013, EC 3.1.3.15). Catalysed by histidinol-phosphatase: NDK50_01450, NDK50_02755.
9. L-Histidinol => L-Histidinal. L-Histidinol + NAD+ <=> L-Histidinal + NADH + H+ (R03012, EC 1.1.1.23). Catalysed by histidinol dehydrogenase: hisD (NDK50_19045).
10. L-Histidinal => L-Histidine. L-Histidinal + H2O + NAD+ <=> L-Histidine + NADH + H+ (R01163, EC 1.1.1.23). Catalysed by histidinol dehydrogenase: hisD.

[Histidine degradation, histidine => N-formiminoglutamate => glutamate (module M00045, complete in this genome)]
1. L-Histidine => Urocanate. L-Histidine <=> Urocanate + Ammonia (R01168, EC 4.3.1.3). Catalysed by histidine ammonia-lyase: hutH (NDK50_06530), NDK50_16350, NDK50_30505.
2. Urocanate => 4-Imidazolone-5-propanoate. 4-Imidazolone-5-propanoate <=> Urocanate + H2O (R02914, EC 4.2.1.49). Catalysed by urocanate hydratase: NDK50_06540.
3. 4-Imidazolone-5-propanoate => N-Formimino-L-glutamate. 4-Imidazolone-5-propanoate + H2O <=> N-Formimino-L-glutamate (R02288, EC 3.5.2.7). Catalysed by imidazolonepropionase: hutI (NDK50_06550).
4. N-Formimino-L-glutamate => N-Formyl-L-glutamate. N-Formimino-L-glutamate + H2O <=> N-Formyl-L-glutamate + Ammonia (R02286, EC 3.5.3.13). Catalysed by formimidoylglutamate deiminase: NDK50_06555.
5. N-Formyl-L-glutamate => L-Glutamate. N-Formyl-L-glutamate + H2O <=> Formate + L-Glutamate (R00525, EC 3.5.1.68). Catalysed by N-formylglutamate deformylase: hutG (NDK50_06560).
Alternative to steps 4-5: N-Formimino-L-glutamate => L-Glutamate. N-Formimino-L-glutamate + H2O <=> L-Glutamate + Formamide (R02285, EC 3.5.3.8). Catalysed by formiminoglutamase: hutG (NDK50_24455).

[Further reactions]
L-Glutamate + L-Cysteine => gamma-L-Glutamyl-L-cysteine. ATP + L-Glutamate + L-Cysteine <=> ADP + Orthophosphate + gamma-L-Glutamyl-L-cysteine (R00894, EC 6.3.2.2). Catalysed by glutamate---cysteine ligase: gshA (NDK50_01595), NDK50_10665, gshA (NDK50_21085), gshA (NDK50_31510).
L-Histidine => Hercynine. L-Histidine + 3 S-Adenosyl-L-methionine + H+ <=> Hercynine + 3 S-Adenosyl-L-homocysteine (R01169, EC 2.1.1.44). Catalysed by L-histidine Nalpha-methyltransferase: egtD (NDK50_21435).
Imidazole-4-acetaldehyde => Imidazole-4-acetate. Imidazole-4-acetaldehyde + NAD+ + H2O <=> Imidazole-4-acetate + NADH + H+ (R04065, EC 1.2.1.3). Catalysed by aldehyde dehydrogenase (NAD+): NDK50_04420, NDK50_05845, NDK50_06445, NDK50_32770, NDK50_33480, NDK50_33660.
N-Methylhistamine => Methylimidazole acetaldehyde. N-Methylhistamine + H2O + Oxygen <=> Methylimidazole acetaldehyde + Ammonia + Hydrogen peroxide (R04674, EC 1.4.3.4). Catalysed by monoamine oxidase: NDK50_22580, NDK50_22590.

[Compounds on the reference map, across all species]
L-Glutamate; 2-Oxoglutarate; L-Aspartate; L-Cysteine; 5-Phospho-alpha-D-ribose 1-diphosphate; L-Histidine; Carnosine; Histamine; N-Formimino-L-glutamate; gamma-L-Glutamyl-L-cysteine; Urocanate; L-Histidinol; N-Formyl-L-aspartate; N-Formyl-L-glutamate; L-Histidinol phosphate; N(pi)-Methyl-L-histidine; beta-Alanyl-N(pi)-methyl-L-histidine; 3-(Imidazol-4-yl)-2-oxopropyl phosphate; L-Histidinal; 1-(5-Phospho-D-ribosyl)-ATP; Phosphoribosyl-AMP; Imidazole-4-acetate; Imidazol-5-yl-pyruvate; N-Formimino-L-aspartate; 4-Imidazolone-5-propanoate; 1-(5-Phosphoribosyl)imidazole-4-acetate; D-erythro-1-(Imidazol-4-yl)glycerol 3-phosphate; 1-(5'-Phosphoribosyl)-5-amino-4-imidazolecarboxamide; 5-(5-Phospho-D-ribosylaminoformimino)-1-(5-phosphoribosyl)-imidazole-4-carboxamide; N-(5'-Phospho-D-1'-ribulosylformimino)-5-amino-1-(5''-phospho-D-ribosyl)-4-imidazolecarboxamide; N-Methylhistamine; Imidazole-4-acetaldehyde; (1-Ribosylimidazole)-4-acetate; 4-Imidazolone-5-acetate; 4-(beta-Acetylaminoethyl)imidazole; Hydantoin-5-propionate; Imidazole lactate; Ergothioneine; Thiourocanic acid; 4-Oxoglutaramate; Hercynine; Methylimidazole acetaldehyde; Methylimidazoleacetic acid; N-Carbamyl-L-glutamate; Isoglutamine; Formylisoglutamine; Dihydrourocanate; S-(Hercyn-2-yl)-L-cysteine S-oxide; gamma-L-Glutamyl-S-(hercyn-2-yl)-L-cysteine S-oxide

[Modules complete in this genome]
Histidine biosynthesis, PRPP => histidine (M00026)
Histidine degradation, histidine => N-formiminoglutamate => glutamate (M00045)

[Related pathways]
Pentose phosphate pathway; Purine metabolism; Alanine, aspartate and glutamate metabolism
